16bestgem Heterosigma akashiwo: formaldehyde oxidation VII (THF pathway)
Organism: Heterosigma akashiwo
3 reactions and 5 genes.

reaction | equation | compartment | EC | gene rule | PMID
RXN-2881: formaldehyde thf binding | formaldehyde + a tetrahydrofolate -> a 5,10-methylenetetrahydrofolate + H2O | cytosol | - | - | -
METHYLENETHFDEHYDROG-NADP-RXN: 5,10-methylenetetrahydrofolate:NADP+ oxidoreductase | a 5,10-methylenetetrahydrofolate + NADP+ <-> NADPH + a 5,10-methenyltetrahydrofolate | cytosol | - | (H_akashiwo_Contig769_13_1) or (H_akashiwo_Contig1221_6_4) or (H_akashiwo_Contig3_31_1) or (H_akashiwo_Contig807_20_1) | -
METHENYLTHFCYCLOHYDRO-RXN: 5,10-Methenyltetrahydrofolate 5-hydrolase(decyclizing) | a 5,10-methenyltetrahydrofolate + H2O <-> an N10-formyltetrahydrofolate + H+ | cytosol | - | (H_akashiwo_Contig3_31_1) or (H_akashiwo_Contig1221_6_4) or (H_akashiwo_Contig1592_6_1) or (H_akashiwo_Contig807_20_1) | -